Organism: Streptomyces klenkii. Proteins placed by automatic annotation (unreviewed entries).

Other members. Genes: D7231_17570 (A0A3B0BD73)

Pathway: acetoin degradation (ketone degradation) in Streptomyces klenkii.
